Organism: Zea mays
Source: MapMan bin assignment (MapMan store resource 537)

Genes assigned to this bin (1):
- LOC103646282 (eIF-2-alpha kinase GCN2)

MapMan bin: Protein biosynthesis > translation initiation > Pre-Initiation Complex (PIC) module > eIF2 Met-tRNA binding factor activity > eIF2 Met-tRNA binding factor complex > eIF2-alpha component activity > regulatory kinase (GCN2)
Identifier: 17.3.1.2.1.1.2
Parent bin: Protein biosynthesis > translation initiation > Pre-Initiation Complex (PIC) module > eIF2 Met-tRNA binding factor activity > eIF2 Met-tRNA binding factor complex > eIF2-alpha component activity
